Aminobenzoate degradation - Microaceticoccus formicicus
KEGG pathway mfom00627
Organism: Microaceticoccus formicicus (Prokaryotes > Bacteria > other Bacillota > Microaceticoccus)
Derived from the reference map by orthology, which does not show that the pathway is active here.
Only part of this genome's gene assignments is listed here.
Class: Metabolism > Xenobiotics biodegradation and metabolism

Reactions:
* Benzamide => Benzoate. Benzamide + H2O <=> Benzoate + Ammonia (R05590, EC 3.5.1.4). Catalysed by amidase: VZL98_00595.
